Pathway: Two-component system - Thermoanaerobacterium sp. RBIITD
KEGG pathway thed02020
Organism: Thermoanaerobacterium sp. RBIITD (Prokaryotes > Bacteria > Clostridia > Thermoanaerobacterium)
Derived from the reference map by orthology, which does not show that the pathway is active here.
Only part of this genome's gene assignments is listed here.
Class: Environmental Information Processing > Signal transduction

Genes:
SAMN05660242_1108: UDP-N-acetylglucosamine 2-epimerase (non-hydrolysing) [K01791; EC 5.1.3.14]
SAMN05660242_3319: RNA polymerase sigma factor for flagellar operon FliA [K02405]
SAMN05660242_0620: flagellin [K02406]
SAMN05660242_2364: two-component system, sensor histidine kinase YesM [K07718; EC 2.7.13.3]
SAMN05660242_1278: putative ABC transport system ATP-binding protein [K11631]
SAMN05660242_2988: ABC-2 type transport system ATP-binding protein [K20490]
